N-acetylmuramate degradation in Streptomyces aurantiacus JA 4570

Class: Amino-sugar metabolism. Proteins placed by automatic annotation (unreviewed entries).

Member: N-acetylmuramic acid 6-phosphate etherase (EC 4.2.1.126). Genes: murQ (STRAU_5374, S3ZT77)
  N-acetyl-D-muramate 6-phosphate + H2O = N-acetyl-D-glucosamine 6-phosphate + (R)-lactate [RHEA:26410]
